Pyridoxal 5'-phosphate salvage in Capsaspora owczarzaki ATCC 30864

Class: Cofactor metabolism. Proteins placed by automatic annotation (unreviewed entries).

Other members. Genes: CAOG_002035 (A0A0D2VL16)
